Pathway: Homologous recombination - Candidatus Mycobacterium wuenschmannii
KEGG pathway mwu03440
Organism: Candidatus Mycobacterium wuenschmannii (Prokaryotes > Bacteria > Actinomycetota > Mycobacterium)
Genes are placed on KEGG's reference pathway by orthology. The organism may not use every step.
Class: Genetic Information Processing > Replication and repair

Homologous recombination (HR) is essential for the accurate repair of DNA double-strand breaks (DSBs), potentially lethal lesions. HR takes place in the late S-G2 phase of the cell cycle and involves the generation of a single-stranded region of DNA, followed by strand invasion, formation of a Holliday junction, DNA synthesis using the intact strand as a template, branch migration and resolution. It is investigated that RecA/Rad51 family proteins play a central role. The breast cancer susceptibility protein Brca2 and the RecQ helicase BLM (Bloom syndrome mutated) are tumor suppressors that maintain genome integrity, at least in part, through HR.

[Genes]
- ssb (PT015_08815): single-stranded DNA-binding protein [K03111]
- PT015_17720: single-stranded DNA-binding protein [K03111]
- recF (PT015_17460): DNA replication/repair protein RecF [K03629]
- recO (PT015_07990): DNA repair protein RecO [K03584]
- recR (PT015_16370): recombination mediator RecR [K06187]
- recA (PT015_02550): recombinase RecA [K03553]
- polA (PT015_04810): DNA polymerase I [K02335; EC 2.7.7.7]
- ruvA (PT015_03190): Holliday junction branch migration protein RuvA [K03550]
- ruvB (PT015_03195): Holliday junction branch migration DNA helicase RuvB [K03551; EC 5.6.2.4]
- ruvC (PT015_03185): crossover junction endodeoxyribonuclease RuvC [K01159; EC 3.1.21.10]
- recG (PT015_01590): ATP-dependent DNA helicase RecG [K03655; EC 5.6.2.4]
- recB (PT015_21810): exodeoxyribonuclease V subunit beta [K03582; EC 3.1.11.5]
- recC (PT015_21815): exodeoxyribonuclease V subunit gamma [K03583; EC 3.1.11.5]
- recD (PT015_21805): exodeoxyribonuclease V subunit alpha [K03581; EC 3.1.11.5]
- dnaE (PT015_04465): DNA polymerase III subunit alpha [K02337; EC 2.7.7.7]
- dnaN (PT015_17465): DNA polymerase III subunit beta [K02338; EC 2.7.7.7]
- PT015_16395: DNA polymerase III subunits gamma/tau [K02343; EC 2.7.7.7]
- PT015_08360: DNA polymerase III subunit delta [K02340; EC 2.7.7.7]
- PT015_15945: DNA polymerase III subunit delta' [K02341; EC 2.7.7.7]
- PT015_16355: DEDDh family exonuclease [K02342; EC 2.7.7.7]
- PT015_03705: primosomal protein N' [K04066; EC 5.6.2.4]
